Organism: Arabidopsis thaliana

Ligands in cell-cell communication lists:
1. NPC1 (Non-specific phospholipase C1): listed by PlantPhoneDB; from STRING

Receptor: PLC3
Protein name: Phosphoinositide phospholipase C 3